A KEGG organism pathway
Organism: Achromobacter insolitus (Prokaryotes > Bacteria > Betaproteobacteria > Achromobacter)
Derived from the reference map by orthology, which does not show that the pathway is active here.

Reaction sequence 1
(1) L-Tyrosine <=> 3-(4-Hydroxyphenyl)pyruvate. L-Tyrosine + 2-Oxoglutarate <=> 3-(4-Hydroxyphenyl)pyruvate + L-Glutamate (R00734, EC 2.6.1.1, 2.6.1.57, 2.6.1.9). Catalysed by aspartate aminotransferase: BUW96_22790; histidinol-phosphate aminotransferase: BUW96_01255, BUW96_26705, BUW96_17810; aromatic-amino-acid transaminase: BUW96_09310.
(2) 3-(4-Hydroxyphenyl)pyruvate => Homogentisate. 3-(4-Hydroxyphenyl)pyruvate + Oxygen <=> Homogentisate + CO2 (R02521, EC 1.13.11.27). Catalysed by 4-hydroxyphenylpyruvate dioxygenase: BUW96_21770.
(3) Homogentisate => 4-Maleylacetoacetate. Homogentisate + Oxygen <=> 4-Maleylacetoacetate (R02519, EC 1.13.11.5). Catalysed by homogentisate 1,2-dioxygenase: BUW96_16690.
(4) 4-Maleylacetoacetate <=> 4-Fumarylacetoacetate (R03181, EC 5.2.1.2). Catalysed by maleylacetoacetate isomerase: BUW96_17480, BUW96_03300, BUW96_28535.
(5) 4-Fumarylacetoacetate => Acetoacetate + Fumarate. Acetoacetate + Fumarate <=> 4-Fumarylacetoacetate + H2O (R01364, EC 3.7.1.2). Catalysed by fumarylacetoacetase: BUW96_12160, BUW96_16695; fumarylacetoacetate (FAA) hydrolase: BUW96_03305.

Reaction sequence 2 (genes listed for only part of it)
(1) 3,4-Dihydroxyphenylacetate <=> 2-Hydroxy-5-carboxymethylmuconate semialdehyde. 3,4-Dihydroxyphenylacetate + Oxygen <=> 2-Hydroxy-5-carboxymethylmuconate semialdehyde (R03303, EC 1.13.11.15). Catalysed by 3,4-dihydroxyphenylacetate 2,3-dioxygenase: BUW96_10090.
(2) 2-Hydroxy-5-carboxymethylmuconate semialdehyde <=> 5-Carboxymethyl-2-hydroxymuconate. 2-Hydroxy-5-carboxymethylmuconate semialdehyde + NAD+ + H2O <=> 5-Carboxymethyl-2-hydroxymuconate + NADH + H+ (R04418, EC 1.2.1.60). Catalysed by 5-carboxymethyl-2-hydroxymuconic-semialdehyde dehydrogenase: BUW96_10095.
(3) 5-Carboxymethyl-2-hydroxymuconate => 5-Carboxy-2-oxohept-3-enedioate. Reaction R04379. No gene is listed for this step.
(4) 5-Carboxy-2-oxohept-3-enedioate => 2-Hydroxyhepta-2,4-dienedioate. 5-Carboxy-2-oxohept-3-enedioate <=> 2-Hydroxyhepta-2,4-dienedioate + CO2 (R04380, EC 4.1.1.68). Catalysed by 5-oxopent-3-ene-1,2,5-tricarboxylate decarboxylase / 2-hydroxyhepta-2,4-diene-1,7-dioate isomerase: BUW96_10100, BUW96_10105.
(5) 2-Hydroxyhepta-2,4-dienedioate <=> 2-Oxohept-3-enedioate. 2-Oxohept-3-enedioate <=> 2-Hydroxyhepta-2,4-dienedioate (R04134, EC 5.3.3.-). Catalysed by 5-oxopent-3-ene-1,2,5-tricarboxylate decarboxylase / 2-hydroxyhepta-2,4-diene-1,7-dioate isomerase: BUW96_10100, BUW96_10105.

Further reactions
* 2,5-Dihydroxybenzoate => Maleylpyruvate. 2,5-Dihydroxybenzoate + Oxygen <=> Maleylpyruvate (R02656, EC 1.13.11.4). Catalysed by gentisate 1,2-dioxygenase: BUW96_28545, BUW96_27920.
* 3-Fumarylpyruvate => Pyruvate + Fumarate. 3-Fumarylpyruvate + H2O <=> Fumarate + Pyruvate (R01085, EC 3.7.1.20, 3.7.1.5). Catalysed by acylpyruvate hydrolase: BUW96_15955; fumarylpyruvate hydrolase: BUW96_28540.
* 2-Hydroxyhepta-2,4-dienedioate => 2,4-Dihydroxyhept-2-enedioate. 2-Hydroxyhepta-2,4-dienedioate + H2O <=> 2,4-Dihydroxyhept-2-enedioate (R06897, EC 4.2.1.-). Catalysed by 2-oxo-hept-3-ene-1,7-dioate hydratase: BUW96_10110.
* 2,4-Dihydroxyhept-2-enedioate => Succinate semialdehyde. Succinate semialdehyde + Pyruvate <=> 2,4-Dihydroxyhept-2-enedioate (R01647, EC 4.1.2.52). Catalysed by 4-hydroxy-2-oxoheptanedioate aldolase: BUW96_10115.
* Succinate semialdehyde => Succinate. Succinate semialdehyde + NAD+ + H2O <=> Succinate + NADH + H+ (R00713, EC 1.2.1.16). Catalysed by succinate-semialdehyde dehydrogenase / glutarate-semialdehyde dehydrogenase: BUW96_05845, gabD (BUW96_11575), BUW96_25340, gabD (BUW96_23355).
* Succinate semialdehyde => Succinate. Succinate semialdehyde + NADP+ + H2O <=> Succinate + NADPH + H+ (R00714, EC 1.2.1.16, 1.2.1.79). Catalysed by succinate-semialdehyde dehydrogenase / glutarate-semialdehyde dehydrogenase: BUW96_05845, gabD, BUW96_25340.
* 2-Oxohept-3-enedioate => 2,4-Dihydroxyhept-2-enedioate. 2-Oxohept-3-enedioate + H2O <=> 2,4-Dihydroxyhept-2-enedioate (R04132, EC 4.2.1.-). Catalysed by 2-oxo-hept-3-ene-1,7-dioate hydratase: BUW96_10110.
* 3,4-Dihydroxyphenylethyleneglycol <=> 3,4-Dihydroxymandelaldehyde. 3,4-Dihydroxyphenylethyleneglycol + NAD+ <=> 3,4-Dihydroxymandelaldehyde + NADH + H+ (R04880, EC 1.1.1.1). Catalysed by S-(hydroxymethyl)glutathione dehydrogenase / alcohol dehydrogenase: BUW96_27130; alcohol dehydrogenase, propanol-preferring: BUW96_06375, BUW96_13915.

The pathway described above: Tyrosine metabolism - Achromobacter insolitus
KEGG pathway ais00350
Class: Metabolism > Amino acid metabolism

Modules complete in this genome
* Tyrosine degradation, tyrosine => homogentisate (M00044)
